Organism: Epicoccum nigrum. Proteins placed by automatic annotation (unreviewed entries).

Sub-pathway: L-histidine from 5-phospho-alpha-D-ribose 1-diphosphate
Step 1 of 9: ATP phosphoribosyltransferase (EC 2.4.2.17). Genes: B5807_01433 (A0A1Y2MFF6)
  1-(5-phospho-beta-D-ribosyl)-ATP + diphosphate = 5-phospho-alpha-D-ribose 1-diphosphate + ATP [RHEA:18473]
Step 3 of 9: phosphoribosyl-AMP cyclohydrolase (EC 3.5.4.19); phosphoribosyl-ATP diphosphatase (EC 3.6.1.31); histidinol dehydrogenase (EC 1.1.1.23). Genes: B5807_01932 (A0A1Y2M8B1)
  1-(5-phospho-beta-D-ribosyl)-5'-AMP + H2O = 1-(5-phospho-beta-D-ribosyl)-5-[(5-phospho-beta-D-ribosylamino)methylideneamino]imidazole-4-carboxamide [RHEA:20049]
  1-(5-phospho-beta-D-ribosyl)-ATP + H2O = 1-(5-phospho-beta-D-ribosyl)-5'-AMP + diphosphate + H(+) [RHEA:22828]
  L-histidinol + 2 NAD(+) + H2O = L-histidine + 2 NADH + 3 H(+) [RHEA:20641]
Step 4 of 9: 1-(5-phosphoribosyl)-5-[(5-phosphoribosylamino)methylideneamino]imidazole-4-carboxamide isomerase (EC 5.3.1.16). Genes: B5807_10450 (A0A1Y2LNI3)
  1-(5-phospho-beta-D-ribosyl)-5-[(5-phospho-beta-D-ribosylamino)methylideneamino]imidazole-4-carboxamide = 5-[(5-phospho-1-deoxy-D-ribulos-1-ylimino)methylamino]-1-(5-phospho-beta-D-ribosyl)imidazole-4-carboxamide [RHEA:15469]
Step 5 of 9: imidazole glycerol-phosphate synthase (EC 4.3.2.10); glutaminase (EC 3.5.1.2). Genes: B5807_05317 (A0A1Y2LZI0)
  5-[(5-phospho-1-deoxy-D-ribulos-1-ylimino)methylamino]-1-(5-phospho-beta-D-ribosyl)imidazole-4-carboxamide + L-glutamine = D-erythro-1-(imidazol-4-yl)glycerol 3-phosphate + 5-amino-1-(5-phospho-beta-D-ribosyl)imidazole-4-carboxamide + L-glutamate + H(+) [RHEA:24793]
  L-glutamine + H2O = L-glutamate + NH4(+) [RHEA:15889]
Step 6 of 9: imidazoleglycerol-phosphate dehydratase (EC 4.2.1.19). Genes: B5807_10438 (A0A1Y2LQ97)
  D-erythro-1-(imidazol-4-yl)glycerol 3-phosphate = 3-(imidazol-4-yl)-2-oxopropyl phosphate + H2O [RHEA:11040]
Step 8 of 9: histidinol-phosphatase (EC 3.1.3.15). Genes: B5807_07278 (A0A1Y2LWV8)
  L-histidinol phosphate + H2O = L-histidinol + phosphate [RHEA:14465]

Pathway: L-histidine biosynthesis (amino-acid biosynthesis) in Epicoccum nigrum.
